Transport, extracellular in Domibacillus antri XD80
Subsystem of EMBL GEMs Domibacillus antri XD80, a genome-scale metabolic model of Domibacillus antri XD80. It holds 38 reactions and 26 genes.
The model file names no subsystems; reactions are grouped by the subsystem or pathway that their identifiers have in BiGG, VMH, KEGG or MetaCyc, so a group may be only a fragment of its pathway.

- 4-Aminobutanoate [extracellular space] + H+ [extracellular space] <=> 4-Aminobutanoate [cytosol] + H+ [cytosol]. 4 aminobutyrate reversible transport in via proton symport, no gene assigned.
- Acetaldehyde [extracellular space] <=> Acetaldehyde [cytosol]. Acetaldehyde reversible transport, spontaneous (no gene).
- 2-Oxoglutarate [extracellular space] + H+ [extracellular space] <=> 2-Oxoglutarate [cytosol] + H+ [cytosol]. 2 oxoglutarate reversible transport via symport, encoded by WP_075398602.1.
- L-Alanine [extracellular space] + H+ [extracellular space] <=> L-Alanine [cytosol] + H+ [cytosol]. L alanine reversible transport via proton symport, encoded by WP_075397290.1.
- L-Alanine [extracellular space] + Sodium [extracellular space] => L-Alanine [cytosol] + Sodium [cytosol]. Alanine-Sodium symporter, encoded by WP_075397290.1.
- D Arabinose [extracellular space] <=> D Arabinose [cytosol]. D arabinose reversible transport, no gene assigned.
- L-Arginine [extracellular space] + H+ [extracellular space] => L-Arginine [cytosol] + H+ [cytosol]. L arganine reversible transport via proton symport, encoded by WP_075396747.1 or WP_075398793.1.
- L-Aspartate [extracellular space] + 2 H+ [extracellular space] => L-Aspartate [cytosol] + 2 H+ [cytosol]. Aspartate transport via proton symport (2 H), encoded by WP_075399711.1.
- Benzoate [extracellular space] <=> Benzoate [cytosol]. Benzoate transport (diffusion), spontaneous (no gene).
- 1,5-Diaminopentane [cytosol] + H+ [extracellular space] + L-Lysine [extracellular space] => H+ [cytosol] + L-Lysine [cytosol] + 1,5-Diaminopentane [extracellular space]. Lysine/Cadaverine antiporter, no gene assigned.
- Choline [extracellular space] + H+ [extracellular space] <=> Choline [cytosol] + H+ [cytosol]. Choline transport via proton symport, no gene assigned.
- CO2 [extracellular space] <=> CO2 [cytosol]. CO2 transporter via diffusion, spontaneous (no gene).
- Deoxycytidine [extracellular space] + H+ [extracellular space] => Deoxycytidine [cytosol] + H+ [cytosol]. Deoxycytidine transport in via proton symport, encoded by WP_075398589.1.
- H+ [extracellular space] + D-Lactate [extracellular space] <=> H+ [cytosol] + D-Lactate [cytosol]. D lactate transport via proton symport, encoded by WP_075398360.1.
- Ethanolamine [extracellular space] <=> Ethanolamine [cytosol]. Ethanolamine transport via diffusion  extracellular, no gene assigned.
- Fumarate [extracellular space] + 2 H+ [extracellular space] => Fumarate [cytosol] + 2 H+ [cytosol]. Fumarate transport via proton symport (2 H), encoded by WP_075399711.1.
- Glycerol [cytosol] <=> Glycerol [extracellular space]. Glycerol transport via channel, encoded by WP_075399541.1.
- Glycine [extracellular space] + H+ [extracellular space] <=> Glycine [cytosol] + H+ [cytosol]. Glycine reversible transport via proton symport, encoded by WP_075397290.1.
- Guanine [extracellular space] + H+ [extracellular space] => Guanine [cytosol] + H+ [cytosol]. Guanine reversible transport via proton symport, encoded by WP_075397078.1 or WP_075397998.1.
- H2O [extracellular space] <=> H2O [cytosol]. H2O transport via diffusion, spontaneous (no gene).
- Hydrogen sulfide [extracellular space] <=> Hydrogen sulfide [cytosol]. H2St, spontaneous (no gene).
- H+ [extracellular space] + Hypoxanthine [extracellular space] => H+ [cytosol] + Hypoxanthine [cytosol]. Hypoxanthine reversible transport via proton symport, encoded by WP_075397078.1 or WP_075397998.1.
- H+ [extracellular space] + Potassium [extracellular space] => H+ [cytosol] + Potassium [cytosol]. Potassium reversible transport  via proton symport, encoded by WP_075397488.1 or WP_075398554.1 or (WP_075398511.1 and WP_075398554.1).
- 2 H+ [extracellular space] + L-Malate [extracellular space] => 2 H+ [cytosol] + L-Malate [cytosol]. Malate transport via proton symport (2 H), encoded by WP_075399711.1.
- Sodium [cytosol] + H+ [extracellular space] => H+ [cytosol] + Sodium [extracellular space]. Sodium proton antiporter  HNA is 11, encoded by WP_075397160.1 or WP_075397250.1 or WP_075397251.1 or WP_075397252.1 or WP_075397253.1 or WP_075397254.1 or WP_075397255.1 or WP_075397256.1.
- Ammonium [extracellular space] <=> Ammonium [cytosol]. Ammonia reversible transport, spontaneous (no gene).
- Nitric oxide [extracellular space] <=> Nitric oxide [cytosol]. NO transport (diffusion), no gene assigned.
- O2 [extracellular space] <=> O2 [cytosol]. O2 transport  diffusion, spontaneous (no gene).
- H+ [extracellular space] + Phosphate [extracellular space] <=> H+ [cytosol] + Phosphate [cytosol]. Phosphate reversible transport via symport, encoded by WP_075397080.1.
- H+ [extracellular space] + (R)-Pantothenate [extracellular space] <=> H+ [cytosol] + (R)-Pantothenate [cytosol]. Pantothenate reversible transport via proton symport, encoded by WP_075398057.1.
- H+ [extracellular space] + L-Proline [extracellular space] <=> H+ [cytosol] + L-Proline [cytosol]. L proline reversible transport via proton symport, encoded by WP_075397053.1.
- Sodium [extracellular space] + L-Serine [extracellular space] => Sodium [cytosol] + L-Serine [cytosol]. L-serine via sodium symport, encoded by WP_075398921.1.
- Spermidine [cytosol] + H+ [extracellular space] => H+ [cytosol] + Spermidine [extracellular space]. Spermidine transport out via proton antiport, encoded by WP_075399330.1.
- 2 H+ [extracellular space] + Succinate [extracellular space] => 2 H+ [cytosol] + Succinate [cytosol]. Succinate transport via proton symport (2 H), encoded by WP_075399711.1.
- H+ [extracellular space] + Succinate [extracellular space] <=> H+ [cytosol] + Succinate [cytosol]. Succinate transport via proton symport, encoded by WP_075399711.1.
- H+ [extracellular space] + Thiamin [extracellular space] => H+ [cytosol] + Thiamin [cytosol]. Thiamine transport in via proton symport, no gene assigned.
- Sodium [extracellular space] + L-Threonine [extracellular space] => Sodium [cytosol] + L-Threonine [cytosol]. L-threonine  via sodium symport, encoded by WP_075398921.1.
- H+ [extracellular space] + Uridine [extracellular space] => H+ [cytosol] + Uridine [cytosol]. Uridine transport in via proton symport, encoded by WP_075398589.1.

Genes: WP_075398602.1, WP_075397290.1, WP_075396747.1, WP_075398793.1, WP_075399711.1, WP_075398589.1, WP_075398360.1, WP_075399541.1, WP_075397078.1, WP_075397998.1, WP_075397488.1, WP_075398554.1, WP_075398511.1, WP_075397160.1, WP_075397250.1, WP_075397251.1, WP_075397252.1, WP_075397253.1, WP_075397254.1, WP_075397255.1, WP_075397256.1, WP_075397080.1, WP_075398057.1, WP_075397053.1, WP_075398921.1, WP_075399330.1